TNFRSF9
Organism: Pan troglodytes

Ligands in cell-cell communication lists:
TNFSF9: listed by ConnectomeDB2025; inferred from the human pair; PMID 13130507, 8088337, 9045669